Organism: Triticum dicoccoides
Source: MapMan bin assignment (PLAZA 5.0)

Nitrilase (4):
TRIDC6BG042650 LOC119317216 LOC119317218 LOC119317215

MapMan bin: Clade-specific metabolism > Brassicaceae > glucosinolate degradation
Identifier: 30.1.2
Parent bin: Clade-specific metabolism > Brassicaceae
Child terms with annotated genes: Clade-specific metabolism > Brassicaceae > glucosinolate degradation > nitrilase (4)
